One subsystem of Gut microbiome atlas model msp_1083, a genome-scale metabolic model of unclassified Alistipes (metagenomic species pangenome msp_1083): 4 reactions.
The model file names no subsystems; reactions are grouped by the subsystem or pathway that their identifiers have in BiGG, VMH, KEGG or MetaCyc, so a group may be only a fragment of its pathway.

reaction | equation | compartment | EC | gene rule | PMID
L-Phenylalanine:2-oxoglutarate aminotransferase | 2-Oxoglutarate + L-Phenylalanine <-> L-Glutamate + Phenylpyruvate | cytosol | 2.6.1.1, 2.6.1.1, 2.6.1.9, 2.6.1.5, 2.6.1.57, 2.6.1.58, 2.6.1.9 | - | -
Phenylpyruvate:oxygen oxidoreductase (hydroxylating,decarboxylating) | O2 + Phenylpyruvate -> CO2 + 2-Hydroxyphenylacetate | cytosol | 1.13.11.27 | - | -
N-Benzoylglycine amidohydrolase | H2O + Hippurate <-> Glycine + Benzoate | cytosol | 3.5.1.32 | - | -
Phenylacetate:CoA ligase | ATP + CoA + PACT -> PPi + AMP + Phenylacetyl-CoA | cytosol | 6.2.1.30 | - | -

Subsystem: Phenylalanine metabolism